CMP-3-deoxy-D-manno-octulosonate biosynthesis in Xenorhabdus thuongxuanensis

Class: Nucleotide-sugar biosynthesis. Proteins placed by automatic annotation (unreviewed entries).

Sub-pathway: CMP-3-deoxy-D-manno-octulosonate from 3-deoxy-D-manno-octulosonate and CTP
Step 1 of 1: 3-deoxy-manno-octulosonate cytidylyltransferase (EC 2.7.7.38). Genes: kdsB (Xentx_00061, A0A1Q5U935)
  3-deoxy-alpha-D-manno-oct-2-ulosonate + CTP = CMP-3-deoxy-beta-D-manno-octulosonate + diphosphate [RHEA:23448]
